Pathway: O-Antigen nucleotide sugar biosynthesis - Exiguobacterium mexicanum
KEGG pathway emex00541
Organism: Exiguobacterium mexicanum (Prokaryotes > Bacteria > Bacilli > Exiguobacterium)
Projected from a reference pathway through KEGG orthologs, so not all of it need apply to this organism.
Only part of this genome's gene assignments is listed here.
Class: Metabolism > Glycan biosynthesis and metabolism

Reactions:
* UDP-2-acetamido-4-amino-2,4,6-trideoxy-alpha-D-glucose => UDP-2-acetamido-4-(D-alanylamino)-2,4,6-trideoxy-alpha-D-glucopyranose. UDP-2-acetamido-4-amino-2,4,6-trideoxy-alpha-D-glucose + D-Alanine <=> UDP-2-acetamido-4-(D-alanylamino)-2,4,6-trideoxy-alpha-D-glucopyranose + H2O (R12557). Catalysed by UDP-N-acetylbacillosamine alanyltransferase: ACNOIU_08300.
* dTDP-glucose => dTDP-4-oxo-6-deoxy-D-glucose. dTDP-glucose <=> dTDP-4-oxo-6-deoxy-D-glucose + H2O (R06513, EC 4.2.1.46). Catalysed by dTDP-glucose 4,6-dehydratase: rfbB (ACNOIU_03290).
* UDP-2-acetamido-2,6-dideoxy-beta-L-talose <=> UDP-N-acetyl-beta-L-fucosamine (R10676, EC 5.1.3.28). Catalysed by UDP-N-acetyl-L-fucosamine synthase: wecB (ACNOIU_03265).
* UDP-N-acetyl-alpha-D-glucosamine <=> UDP-N-acetyl-D-mannosamine (R00420, EC 5.1.3.14). Catalysed by UDP-N-acetylglucosamine 2-epimerase (non-hydrolysing): wecB (ACNOIU_03565).
* D-Glucose 1-phosphate <=> UDP-glucose. UTP + D-Glucose 1-phosphate <=> Diphosphate + UDP-glucose (R00289, EC 2.7.7.9). Catalysed by UTP--glucose-1-phosphate uridylyltransferase: galU (ACNOIU_02960), galU (ACNOIU_03570), galU (ACNOIU_04560).
* N-Acetyl-alpha-D-glucosamine 1-phosphate => UDP-N-acetyl-alpha-D-glucosamine. UTP + N-Acetyl-alpha-D-glucosamine 1-phosphate <=> Diphosphate + UDP-N-acetyl-alpha-D-glucosamine (R00416, EC 2.7.7.23). Catalysed by bifunctional UDP-N-acetylglucosamine pyrophosphorylase / glucosamine-1-phosphate N-acetyltransferase: glmU (ACNOIU_00340).

Modules complete in this genome:
* UDP-ManNAcA biosynthesis, UDP-GlcNAc => UDP-ManNAcA (M01014)
